Monobactam biosynthesis - Polynucleobacter ibericus
KEGG pathway piu00261
Organism: Polynucleobacter ibericus (Prokaryotes > Bacteria > Betaproteobacteria > Polynucleobacter)
Projected from a reference pathway through KEGG orthologs, so not all of it need apply to this organism.
Class: Metabolism > Biosynthesis of other secondary metabolites

[Reactions]
- L-Aspartate => 4-Phospho-L-aspartate. ATP + L-Aspartate <=> ADP + 4-Phospho-L-aspartate (R00480, EC 2.7.2.4). Catalysed by aspartate kinase: AOC20_04205.
- Sulfate => Adenylyl sulfate. ATP + Sulfate <=> Diphosphate + Adenylyl sulfate (R00529, EC 2.7.7.4). Catalysed by sulfate adenylyltransferase subunit 1: AOC20_02475; sulfate adenylyltransferase subunit 2: cysD (AOC20_02480).
- Pyruvate + L-Aspartate 4-semialdehyde => (2S,4S)-4-Hydroxy-2,3,4,5-tetrahydrodipicolinate. L-Aspartate 4-semialdehyde + Pyruvate <=> (2S,4S)-4-Hydroxy-2,3,4,5-tetrahydrodipicolinate + H2O (R10147, EC 4.3.3.7). Catalysed by 4-hydroxy-tetrahydrodipicolinate synthase: AOC20_04130, AOC20_07440.
- (2S,4S)-4-Hydroxy-2,3,4,5-tetrahydrodipicolinate => 2,3,4,5-Tetrahydrodipicolinate. 2,3,4,5-Tetrahydrodipicolinate + NAD+ + H2O <=> (2S,4S)-4-Hydroxy-2,3,4,5-tetrahydrodipicolinate + NADH + H+ (R04198, EC 1.17.1.8). Catalysed by 4-hydroxy-tetrahydrodipicolinate reductase: dapB (AOC20_01230).
- (2S,4S)-4-Hydroxy-2,3,4,5-tetrahydrodipicolinate => 2,3,4,5-Tetrahydrodipicolinate. 2,3,4,5-Tetrahydrodipicolinate + NADP+ + H2O <=> (2S,4S)-4-Hydroxy-2,3,4,5-tetrahydrodipicolinate + NADPH + H+ (R04199, EC 1.17.1.8). Catalysed by 4-hydroxy-tetrahydrodipicolinate reductase: dapB.

[Other genes on the map]
- asd (AOC20_03750): aspartate-semialdehyde dehydrogenase [K00133; EC 1.2.1.11]
